# Pinene, camphor and geraniol degradation - Streptomyces cavourensis
KEGG pathway scav00907
Organism: Streptomyces cavourensis (Prokaryotes > Bacteria > Actinomycetota > Streptomyces)
The steps and any description are KEGG's general ones. This genome's genes are matched to them by orthology.
Class: Metabolism > Metabolism of terpenoids and polyketides

Reactions
  3-Hydroxy-3-(4-methylpent-3-en-1-yl)glutaryl-CoA => 7-Methyl-3-oxo-6-octenoyl-CoA. 3-Hydroxy-3-(4-methylpent-3-en-1-yl)glutaryl-CoA <=> 7-Methyl-3-oxo-6-octenoyl-CoA + Acetate (R08090, EC 4.1.3.4). Catalysed by hydroxymethylglutaryl-CoA lyase: CVT27_10450.
  7-Methyl-3-oxo-6-octenoyl-CoA => 5-Methylhex-4-enoyl-CoA. 7-Methyl-3-oxo-6-octenoyl-CoA + CoA <=> 5-Methylhex-4-enoyl-CoA + Acetyl-CoA (R08091, EC 2.3.1.16). Catalysed by acetyl-CoA acyltransferase: CVT27_08235, CVT27_27345.
  (2E)-5-Methylhexa-2,4-dienoyl-CoA => 3-Hydroxy-5-methylhex-4-enoyl-CoA. (2E)-5-Methylhexa-2,4-dienoyl-CoA + H2O <=> 3-Hydroxy-5-methylhex-4-enoyl-CoA (R08093, EC 4.2.1.17). Catalysed by enoyl-CoA hydratase: CVT27_28730, CVT27_24365; 3-hydroxyacyl-CoA dehydrogenase / enoyl-CoA hydratase / 3-hydroxybutyryl-CoA epimerase: CVT27_29870.
  3-Hydroxy-5-methylhex-4-enoyl-CoA => 5-Methyl-3-oxo-4-hexenoyl-CoA. 3-Hydroxy-5-methylhex-4-enoyl-CoA + NAD+ <=> 5-Methyl-3-oxo-4-hexenoyl-CoA + NADH + H+ (R08094, EC 1.1.1.35). Catalysed by 3-hydroxyacyl-CoA dehydrogenase / enoyl-CoA hydratase / 3-hydroxybutyryl-CoA epimerase: CVT27_29870.
  5-Methyl-3-oxo-4-hexenoyl-CoA => 3-Methylcrotonyl-CoA. 5-Methyl-3-oxo-4-hexenoyl-CoA + CoA <=> 3-Methylcrotonyl-CoA + Acetyl-CoA (R08095, EC 2.3.1.16). Catalysed by acetyl-CoA acyltransferase: CVT27_08235, CVT27_27345.
  cis-2-Methyl-5-isopropylhexa-2,5-dienoyl-CoA => 3-Hydroxy-2,6-dimethyl-5-methylene-heptanoyl-CoA. cis-2-Methyl-5-isopropylhexa-2,5-dienoyl-CoA + H2O <=> 3-Hydroxy-2,6-dimethyl-5-methylene-heptanoyl-CoA (R06411, EC 4.2.1.17). Catalysed by enoyl-CoA hydratase: CVT27_28730, CVT27_24365; 3-hydroxyacyl-CoA dehydrogenase / enoyl-CoA hydratase / 3-hydroxybutyryl-CoA epimerase: CVT27_29870.
  trans-2-Methyl-5-isopropylhexa-2,5-dienoyl-CoA => 3-Hydroxy-2,6-dimethyl-5-methylene-heptanoyl-CoA. trans-2-Methyl-5-isopropylhexa-2,5-dienoyl-CoA + H2O <=> 3-Hydroxy-2,6-dimethyl-5-methylene-heptanoyl-CoA (R06412, EC 4.2.1.17). Catalysed by enoyl-CoA hydratase: CVT27_28730, CVT27_24365; 3-hydroxyacyl-CoA dehydrogenase / enoyl-CoA hydratase / 3-hydroxybutyryl-CoA epimerase: CVT27_29870.
